# Protein translocation > nucleus > nuclear pore complex (NPC) > transmembrane ring > nucleoporin (GP210)

Organism: Marchantia polymorpha
Source: MapMan bin assignment (MapMan store resource 538)

Genes assigned to this bin (1):
- mapoly0043s0050

Identifier: 23.5.1.4.1
Parent bin: Protein translocation > nucleus > nuclear pore complex (NPC) > transmembrane ring
